Organism: Chlamydomonas reinhardtii
Source: MapMan bin assignment (PLAZA 5.0)

Genes assigned to this bin (1):
- CHLRE_14g626900v5 (uncharacterized protein)

MapMan bin: Redox homeostasis > ascorbate-based redox regulation > ascorbate metabolism > L-galactose biosynthesis pathway > phosphomannomutase (PMM)
Identifier: 10.5.6.1.2
Parent bin: Redox homeostasis > ascorbate-based redox regulation > ascorbate metabolism > L-galactose biosynthesis pathway
